A KEGG organism pathway
Organism: Colwellia psychrerythraea (Prokaryotes > Bacteria > other Gammaproteobacteria > Colwellia)
Projected from a reference pathway through KEGG orthologs, so not all of it need apply to this organism.

## Reaction sequence 1
Step 1: Pyruvate + Thiamin diphosphate => 2-(alpha-Hydroxyethyl)thiamine diphosphate. Pyruvate + Thiamin diphosphate <=> 2-(alpha-Hydroxyethyl)thiamine diphosphate + CO2 (R00014, EC 1.2.4.1). Catalysed by pyruvate dehydrogenase E1 component: aceE (CPS_4808).
Step 2: 2-(alpha-Hydroxyethyl)thiamine diphosphate + Enzyme N6-(lipoyl)lysine <=> [Dihydrolipoyllysine-residue acetyltransferase] S-acetyldihydrolipoyllysine + Thiamin diphosphate (R03270, EC 1.2.4.1). Catalysed by pyruvate dehydrogenase E1 component: aceE.
Step 3: [Dihydrolipoyllysine-residue acetyltransferase] S-acetyldihydrolipoyllysine => Acetyl-CoA + Enzyme N6-(dihydrolipoyl)lysine. Acetyl-CoA + Enzyme N6-(dihydrolipoyl)lysine <=> CoA + [Dihydrolipoyllysine-residue acetyltransferase] S-acetyldihydrolipoyllysine (R02569, EC 2.3.1.12). Catalysed by pyruvate dehydrogenase E2 component (dihydrolipoyllysine-residue acetyltransferase): aceF (CPS_4806).
  Alternative to steps 1-3: Pyruvate => Acetyl-CoA. Pyruvate + CoA + NAD+ <=> Acetyl-CoA + CO2 + NADH + H+ (R00209, EC 1.2.1.104). Catalysed by pyruvate dehydrogenase E1 component: aceE; dihydrolipoyl dehydrogenase: CPS_0826, lpdA (CPS_4805); pyruvate dehydrogenase E2 component (dihydrolipoyllysine-residue acetyltransferase): aceF.
Step 4: Enzyme N6-(dihydrolipoyl)lysine <=> Enzyme N6-(lipoyl)lysine. Enzyme N6-(dihydrolipoyl)lysine + NAD+ <=> Enzyme N6-(lipoyl)lysine + NADH + H+ (R07618, EC 1.8.1.4). Catalysed by dihydrolipoyl dehydrogenase: CPS_0826, lpdA.

## Reaction sequence 2
Step 1: Octanoyl-[acp] => [Lipoyl-carrier protein E2]-N6-octanoyl-L-lysine. Octanoyl-[acp] + Lipoyl-carrier protein E2 <=> [Lipoyl-carrier protein E2]-N6-octanoyl-L-lysine + Acyl-carrier protein (R12427, EC 2.3.1.181). Catalysed by lipoyl(octanoyl) transferase: lipB (CPS_1710).
Step 2: [Lipoyl-carrier protein E2]-N6-octanoyl-L-lysine => Enzyme N6-(dihydrolipoyl)lysine. [Lipoyl-carrier protein E2]-N6-octanoyl-L-lysine + [Fe-S] cluster scaffold protein carrying a [4Fe-4S]2+ cluster + 2 S-Adenosyl-L-methionine + 2 Reduced [2Fe-2S] ferredoxin + 8 H+ <=> Enzyme N6-(dihydrolipoyl)lysine + [Fe-S] cluster scaffold protein + 2 Hydrogen sulfide + 4 Fe2+ + 2 L-Methionine + 2 5'-Deoxyadenosine + 2 Oxidized [2Fe-2S] ferredoxin (R12423, EC 2.8.1.8). Catalysed by lipoyl synthase: lipA (CPS_1709).
Step 3: From the substrate of step 1: Octanoyl-[acp] => [Glycine cleavage system H]-N6-octanoyl-L-lysine. Octanoyl-[acp] + Glycine cleavage system H <=> [Glycine cleavage system H]-N6-octanoyl-L-lysine + Acyl-carrier protein (R12428, EC 2.3.1.181). Catalysed by lipoyl(octanoyl) transferase: lipB.
Step 4: [Glycine cleavage system H]-N6-octanoyl-L-lysine => Dihydrolipoylprotein. [Glycine cleavage system H]-N6-octanoyl-L-lysine + [Fe-S] cluster scaffold protein carrying a [4Fe-4S]2+ cluster + 2 S-Adenosyl-L-methionine + 2 Reduced [2Fe-2S] ferredoxin + 8 H+ <=> Dihydrolipoylprotein + [Fe-S] cluster scaffold protein + 2 Hydrogen sulfide + 4 Fe2+ + 2 L-Methionine + 2 5'-Deoxyadenosine + 2 Oxidized [2Fe-2S] ferredoxin (R12424, EC 2.8.1.8). Catalysed by lipoyl synthase: lipA.

## Reaction sequence 3
Step 1: Glycine + Lipoylprotein <=> [Protein]-S8-aminomethyldihydrolipoyllysine + CO2 (R03425, EC 1.4.4.2). Catalysed by glycine cleavage system P protein (glycine dehydrogenase): gcvP1 (CPS_1276), gcvP2 (CPS_3846).
Step 2: [Protein]-S8-aminomethyldihydrolipoyllysine + Tetrahydrofolate <=> Dihydrolipoylprotein + 5,10-Methylenetetrahydrofolate + Ammonia (R04125, EC 2.1.2.10). Catalysed by glycine cleavage system T protein (aminomethyltransferase): gcvT1 (CPS_1274), gcvT2 (CPS_3841).
Step 3: Dihydrolipoylprotein <=> Lipoylprotein. Dihydrolipoylprotein + NAD+ <=> Lipoylprotein + NADH + H+ (R03815, EC 1.8.1.4). Catalysed by dihydrolipoyl dehydrogenase: CPS_0826, lpdA.
Step 4: From the substrate of step 2: Glycine + Tetrahydrofolate => Ammonia + 5,10-Methylenetetrahydrofolate. Glycine + Tetrahydrofolate + NAD+ <=> 5,10-Methylenetetrahydrofolate + Ammonia + CO2 + NADH + H+ (R01221, EC 1.4.1.27). Catalysed by glycine cleavage system P protein (glycine dehydrogenase): gcvP1, gcvP2; dihydrolipoyl dehydrogenase: CPS_0826, lpdA; glycine cleavage system T protein (aminomethyltransferase): gcvT1, gcvT2; glycine cleavage system H protein: gcvH1 (CPS_1275), gcvH2 (CPS_3845).

## Further reactions
  Links Enzyme N6-(dihydrolipoyl)lysine + 2-Methylpropanoyl-CoA and [Dihydrolipoyllysine-residue (2-methylpropanoyl)transferase] S-(2-methylpropanoyl)dihydrolipoyllysine. 2-Methylpropanoyl-CoA + Enzyme N6-(dihydrolipoyl)lysine <=> CoA + [Dihydrolipoyllysine-residue (2-methylpropanoyl)transferase] S-(2-methylpropanoyl)dihydrolipoyllysine (R02662, EC 2.3.1.168). Catalysed by 2-oxoisovalerate dehydrogenase E2 component (dihydrolipoyl transacylase): CPS_1584.
  Links Enzyme N6-(dihydrolipoyl)lysine + (S)-2-Methylbutanoyl-CoA and [Dihydrolipoyllysine-residue (2-methylpropanoyl)transferase] S-(2-methylbutanoyl)dihydrolipoyllysine. (S)-2-Methylbutanoyl-CoA + Enzyme N6-(dihydrolipoyl)lysine <=> CoA + [Dihydrolipoyllysine-residue (2-methylpropanoyl)transferase] S-(2-methylbutanoyl)dihydrolipoyllysine (R03174, EC 2.3.1.168). Catalysed by 2-oxoisovalerate dehydrogenase E2 component (dihydrolipoyl transacylase): CPS_1584.
  Links Enzyme N6-(dihydrolipoyl)lysine + 3-Methylbutanoyl-CoA and [Dihydrolipoyllysine-residue (2-methylpropanoyl)transferase] S-(3-methylbutanoyl)dihydrolipoyllysine. 3-Methylbutanoyl-CoA + Enzyme N6-(dihydrolipoyl)lysine <=> CoA + [Dihydrolipoyllysine-residue (2-methylpropanoyl)transferase] S-(3-methylbutanoyl)dihydrolipoyllysine (R04097, EC 2.3.1.168). Catalysed by 2-oxoisovalerate dehydrogenase E2 component (dihydrolipoyl transacylase): CPS_1584.
  2-Oxoglutarate + Thiamin diphosphate => 3-Carboxy-1-hydroxypropyl-ThPP. 2-Oxoglutarate + Thiamin diphosphate <=> 3-Carboxy-1-hydroxypropyl-ThPP + CO2 (R00621, EC 1.2.4.2). Catalysed by 2-oxoglutarate dehydrogenase E1 component: sucA (CPS_2219).
  3-Carboxy-1-hydroxypropyl-ThPP + Enzyme N6-(lipoyl)lysine <=> [Dihydrolipoyllysine-residue succinyltransferase] S-succinyldihydrolipoyllysine + Thiamin diphosphate (R03316, EC 1.2.4.2). Catalysed by 2-oxoglutarate dehydrogenase E1 component: sucA.
  Links Thiamin diphosphate + 3-Methyl-2-oxobutanoic acid and 2-Methyl-1-hydroxypropyl-ThPP. 3-Methyl-2-oxobutanoic acid + Thiamin diphosphate <=> 2-Methyl-1-hydroxypropyl-ThPP + CO2 (R07599, EC 1.2.4.4). Catalysed by 2-oxoisovalerate dehydrogenase E1 component subunit alpha: CPS_1582; 2-oxoisovalerate dehydrogenase E1 component subunit beta: CPS_1583.
  Links 2-Methyl-1-hydroxypropyl-ThPP + Enzyme N6-(lipoyl)lysine and Thiamin diphosphate + [Dihydrolipoyllysine-residue (2-methylpropanoyl)transferase] S-(2-methylpropanoyl)dihydrolipoyllysine. 2-Methyl-1-hydroxypropyl-ThPP + Enzyme N6-(lipoyl)lysine <=> [Dihydrolipoyllysine-residue (2-methylpropanoyl)transferase] S-(2-methylpropanoyl)dihydrolipoyllysine + Thiamin diphosphate (R07600, EC 1.2.4.4). Catalysed by 2-oxoisovalerate dehydrogenase E1 component subunit alpha: CPS_1582; 2-oxoisovalerate dehydrogenase E1 component subunit beta: CPS_1583.
  Links Thiamin diphosphate + 4-Methyl-2-oxopentanoate and 3-Methyl-1-hydroxybutyl-ThPP. 4-Methyl-2-oxopentanoate + Thiamin diphosphate <=> 3-Methyl-1-hydroxybutyl-ThPP + CO2 (R07601, EC 1.2.4.4). Catalysed by 2-oxoisovalerate dehydrogenase E1 component subunit alpha: CPS_1582; 2-oxoisovalerate dehydrogenase E1 component subunit beta: CPS_1583.
  Links 3-Methyl-1-hydroxybutyl-ThPP + Enzyme N6-(lipoyl)lysine and Thiamin diphosphate + [Dihydrolipoyllysine-residue (2-methylpropanoyl)transferase] S-(3-methylbutanoyl)dihydrolipoyllysine. 3-Methyl-1-hydroxybutyl-ThPP + Enzyme N6-(lipoyl)lysine <=> [Dihydrolipoyllysine-residue (2-methylpropanoyl)transferase] S-(3-methylbutanoyl)dihydrolipoyllysine + Thiamin diphosphate (R07602, EC 1.2.4.4). Catalysed by 2-oxoisovalerate dehydrogenase E1 component subunit alpha: CPS_1582; 2-oxoisovalerate dehydrogenase E1 component subunit beta: CPS_1583.
  Links Thiamin diphosphate + (S)-3-Methyl-2-oxopentanoic acid and 2-Methyl-1-hydroxybutyl-ThPP. (S)-3-Methyl-2-oxopentanoic acid + Thiamin diphosphate <=> 2-Methyl-1-hydroxybutyl-ThPP + CO2 (R07603, EC 1.2.4.4). Catalysed by 2-oxoisovalerate dehydrogenase E1 component subunit alpha: CPS_1582; 2-oxoisovalerate dehydrogenase E1 component subunit beta: CPS_1583.
  Links 2-Methyl-1-hydroxybutyl-ThPP + Enzyme N6-(lipoyl)lysine and Thiamin diphosphate + [Dihydrolipoyllysine-residue (2-methylpropanoyl)transferase] S-(2-methylbutanoyl)dihydrolipoyllysine. 2-Methyl-1-hydroxybutyl-ThPP + Enzyme N6-(lipoyl)lysine <=> [Dihydrolipoyllysine-residue (2-methylpropanoyl)transferase] S-(2-methylbutanoyl)dihydrolipoyllysine + Thiamin diphosphate (R07604, EC 1.2.4.4). Catalysed by 2-oxoisovalerate dehydrogenase E1 component subunit alpha: CPS_1582; 2-oxoisovalerate dehydrogenase E1 component subunit beta: CPS_1583.
  [Dihydrolipoyllysine-residue succinyltransferase] S-glutaryldihydrolipoyllysine => Enzyme N6-(dihydrolipoyl)lysine + Glutaryl-CoA. Glutaryl-CoA + Enzyme N6-(dihydrolipoyl)lysine <=> CoA + [Dihydrolipoyllysine-residue succinyltransferase] S-glutaryldihydrolipoyllysine (R02571, EC 2.3.1.61). Catalysed by 2-oxoglutarate dehydrogenase E2 component (dihydrolipoamide succinyltransferase): sucB (CPS_2220).
  [Dihydrolipoyllysine-residue succinyltransferase] S-succinyldihydrolipoyllysine => Succinyl-CoA + Enzyme N6-(dihydrolipoyl)lysine. Succinyl-CoA + Enzyme N6-(dihydrolipoyl)lysine <=> CoA + [Dihydrolipoyllysine-residue succinyltransferase] S-succinyldihydrolipoyllysine (R02570, EC 2.3.1.61). Catalysed by 2-oxoglutarate dehydrogenase E2 component (dihydrolipoamide succinyltransferase): sucB.

The pathway described above: Lipoic acid metabolism - Colwellia psychrerythraea
KEGG pathway cps00785
Class: Metabolism > Metabolism of cofactors and vitamins

## Modules complete in this genome
  Glycine cleavage system (M00621)
  Pyruvate oxidation, pyruvate => acetyl-CoA (M00307)
  Lipoic acid biosynthesis, plants and bacteria, octanoyl-ACP => dihydrolipoyl-E2/H (M00881)
